Organism: Durio zibethinus
Source: MapMan bin assignment (PLAZA 5.0)

Genes assigned to this bin (1):
- Duzib093G1706

MapMan bin: Cellular respiration > glycolysis > methylglyoxal degradation > D-lactate dehydrogenase
Identifier: 2.1.2.4
Parent bin: Cellular respiration > glycolysis > methylglyoxal degradation
